A KEGG organism pathway
Organism: Mesomycoplasma dispar (Prokaryotes > Bacteria > Mycoplasmatota > Mesomycoplasma)
Projected from a reference pathway through KEGG orthologs, so not all of it need apply to this organism.

Reactions:
* D-Fructose 6-phosphate <=> D-Mannose 6-phosphate. D-Mannose 6-phosphate <=> D-Fructose 6-phosphate (R00772, EC 5.3.1.8). Catalysed by mannose-6-phosphate isomerase: MDIS_02785.
* D-Glucosamine 6-phosphate => D-Fructose 6-phosphate. D-Glucosamine 6-phosphate + H2O <=> D-Fructose 6-phosphate + Ammonia (R00765, EC 3.5.99.6). Catalysed by glucosamine-6-phosphate deaminase: MDIS_03025.
* N-Acetyl-D-mannosamine 6-phosphate <=> N-Acetyl-D-glucosamine 6-phosphate. N-Acetyl-D-glucosamine 6-phosphate <=> N-Acetyl-D-mannosamine 6-phosphate (R02087, EC 5.1.3.9). Catalysed by N-acylglucosamine-6-phosphate 2-epimerase: MDIS_01460.
* N-Acetyl-D-glucosamine 6-phosphate => D-Glucosamine 6-phosphate. N-Acetyl-D-glucosamine 6-phosphate + H2O <=> D-Glucosamine 6-phosphate + Acetate (R02059, EC 3.5.1.25). Catalysed by N-acetylglucosamine-6-phosphate deacetylase: MDIS_03060.
* N-Acetyl-D-glucosamine => N-Acetyl-D-glucosamine 6-phosphate. Protein N(pi)-phospho-L-histidine + N-Acetyl-D-glucosamine <=> Protein histidine + N-Acetyl-D-glucosamine 6-phosphate (R05199, EC 2.7.1.193). Catalysed by N-acetylglucosamine PTS system EIICBA or EIICB component: MDIS_03030.
* alpha-D-Glucose 6-phosphate <=> beta-D-Fructose 6-phosphate (R02740, EC 5.3.1.9). Catalysed by glucose-6-phosphate isomerase: MDIS_03515.
* alpha-D-Glucose 6-phosphate <=> D-Fructose 6-phosphate (R13199, EC 5.3.1.9). Catalysed by glucose-6-phosphate isomerase: MDIS_03515.
* D-Glucose => alpha-D-Glucose 6-phosphate. Protein N(pi)-phospho-L-histidine + D-Glucose <=> Protein histidine + alpha-D-Glucose 6-phosphate (R02738, EC 2.7.1.199). Catalysed by glucose PTS system EIICBA or EIICB component: MDIS_00520.

Other genes on the map:
* MDIS_01470: N-acetylneuraminate lyase [K01639; EC 4.1.3.3]

The pathway described above: Amino sugar and nucleotide sugar metabolism - Mesomycoplasma dispar
KEGG pathway mds00520
Class: Metabolism > Glycan biosynthesis and metabolism
